Lipoprotein biosynthesis (diacylglyceryl transfer) in Sphingopyxis bauzanensis

Class: Protein modification. Proteins placed by automatic annotation (unreviewed entries).

Member: phosphatidylglycerol--prolipoprotein diacylglyceryl transferase (EC 2.5.1.145). Genes: lgt (CDQ92_10030, A0A246JWC7)
  L-cysteinyl-[prolipoprotein] + a 1,2-diacyl-sn-glycero-3-phospho-(1'-sn-glycerol) = an S-1,2-diacyl-sn-glyceryl-L-cysteinyl-[prolipoprotein] + sn-glycerol 1-phosphate + H(+) [RHEA:56712]
